Organism: Rubrivivax gelatinosus IL144, genome GCF_000284255.1 (Betaproteobacteria); 22 of 26 orthologous groups of one pathway present.

- AlaS, Alanyl-tRNA synthetase (COG0013; EC 6.1.1.7): RGE_RS17015 (WP_014429688.1, 877 aa)
  tRNA(Ala) + L-alanine + ATP = L-alanyl-tRNA(Ala) + AMP + diphosphate
- ArgS, Arginyl-tRNA synthetase (COG0018; EC 6.1.1.19): RGE_RS22440 (WP_014430781.1, 566 aa)
  tRNA(Arg) + L-arginine + ATP = L-arginyl-tRNA(Arg) + AMP + diphosphate
- AspS, Aspartyl-tRNA synthetase (COG0173; EC 6.1.1.12): RGE_RS05360 (WP_014427306.1, 595 aa)
  tRNA(Asp) + L-aspartate + ATP = L-aspartyl-tRNA(Asp) + AMP + diphosphate
- CysS, Cysteinyl-tRNA synthetase (COG0215; EC 6.1.1.16): RGE_RS15405 (WP_014429364.1, 457 aa)
  tRNA(Cys) + L-cysteine + ATP = L-cysteinyl-tRNA(Cys) + AMP + diphosphate
- GatA, Asp-tRNAAsn/Glu-tRNAGln amidotransferase A subunit or related amidase (COG0154; EC 6.3.5.7): RGE_RS00900 (WP_014426421.1, 462 aa), RGE_RS03445 (WP_014426922.1, 403 aa), RGE_RS13320 (WP_014428941.1, 457 aa), RGE_RS22480 (WP_014430789.1, 500 aa), RGE_RS22780 (WP_014430849.1, 495 aa)
  L-glutamyl-tRNA(Gln) + L-glutamine + ATP + H2O = L-glutaminyl-tRNA(Gln) + L-glutamate + ADP + phosphate + H(+)
- GatB, Asp-tRNAAsn/Glu-tRNAGln amidotransferase B subunit (COG0064): RGE_RS22785 (WP_014430850.1, 483 aa)
- GatC, Asp-tRNAAsn/Glu-tRNAGln amidotransferase C subunit (COG0721): RGE_RS22775 (WP_014430848.1, 99 aa)
- GlyS, Glycyl-tRNA synthetase beta subunit (COG0751; EC 6.1.1.14): RGE_RS21290 (WP_014430550.1, 704 aa)
  tRNA(Gly) + glycine + ATP = glycyl-tRNA(Gly) + AMP + diphosphate
- GlyQ, Glycyl-tRNA synthetase alpha subunit (COG0752; EC 6.1.1.14): RGE_RS21295 (WP_014430551.1, 305 aa)
  tRNA(Gly) + glycine + ATP = glycyl-tRNA(Gly) + AMP + diphosphate
- HisS, Histidyl-tRNA synthetase (COG0124; EC 6.1.1.21): RGE_RS13400 (WP_014428956.1, 424 aa)
  tRNA(His) + L-histidine + ATP = L-histidyl-tRNA(His) + AMP + diphosphate + H(+)
- IleS, Isoleucyl-tRNA synthetase (COG0060; EC 6.1.1.5): RGE_RS06880 (WP_014427612.1, 947 aa)
  tRNA(Ile) + L-isoleucine + ATP = L-isoleucyl-tRNA(Ile) + AMP + diphosphate
- LeuS, Leucyl-tRNA synthetase (COG0495; EC 6.1.1.4): RGE_RS22070 (WP_014430700.1, 874 aa)
  tRNA(Leu) + L-leucine + ATP = L-leucyl-tRNA(Leu) + AMP + diphosphate
- LysU, Lysyl-tRNA synthetase (class II) (COG1190; EC 6.1.1.6): RGE_RS20260 (WP_043784330.1, 492 aa)
  tRNA(Lys) + L-lysine + ATP = L-lysyl-tRNA(Lys) + AMP + diphosphate
- MetG, Methionyl-tRNA synthetase (COG0143; EC 6.1.1.10): RGE_RS17935 (WP_014429866.1, 685 aa)
  tRNA(Met) + L-methionine + ATP = L-methionyl-tRNA(Met) + AMP + diphosphate
- PheS, Phenylalanyl-tRNA synthetase alpha subunit (COG0016; EC 6.1.1.20): RGE_RS11965 (WP_014428659.1, 351 aa)
  tRNA(Phe) + L-phenylalanine + ATP = L-phenylalanyl-tRNA(Phe) + AMP + diphosphate + H(+)
- PheT, Phenylalanyl-tRNA synthetase beta subunit (COG0072; EC 6.1.1.20): RGE_RS11970 (WP_014428660.1, 802 aa)
  tRNA(Phe) + L-phenylalanine + ATP = L-phenylalanyl-tRNA(Phe) + AMP + diphosphate + H(+)
- ProS, Prolyl-tRNA synthetase (COG0442; EC 6.1.1.15): RGE_RS20720 (WP_014430435.1, 582 aa)
  tRNA(Pro) + L-proline + ATP = L-prolyl-tRNA(Pro) + AMP + diphosphate
- SerS, Seryl-tRNA synthetase (COG0172; EC 6.1.1.11): RGE_RS17225 (WP_014429728.1, 430 aa)
  (1) tRNA(Ser) + L-serine + ATP = L-seryl-tRNA(Ser) + AMP + diphosphate + H(+). (2) tRNA(Sec) + L-serine + ATP = L-seryl-tRNA(Sec) + AMP + diphosphate + H(+)
- TrpS, Tryptophanyl-tRNA synthetase (COG0180; EC 6.1.1.2): RGE_RS16675 (WP_014429618.1, 402 aa)
  tRNA(Trp) + L-tryptophan + ATP = L-tryptophyl-tRNA(Trp) + AMP + diphosphate + H(+)
- TyrS, Tyrosyl-tRNA synthetase (COG0162; EC 6.1.1.1): RGE_RS03745 (WP_014426980.1, 412 aa)
  tRNA(Tyr) + L-tyrosine + ATP = L-tyrosyl-tRNA(Tyr) + AMP + diphosphate + H(+)
- ThrS, Threonyl-tRNA synthetase (COG0441; EC 6.1.1.3): RGE_RS11945 (WP_014428655.1, 635 aa)
  tRNA(Thr) + L-threonine + ATP = L-threonyl-tRNA(Thr) + AMP + diphosphate + H(+)
- ValS, Valyl-tRNA synthetase (COG0525; EC 6.1.1.9): RGE_RS16545 (WP_014429595.1, 944 aa)
  tRNA(Val) + L-valine + ATP = L-valyl-tRNA(Val) + AMP + diphosphate
Not found in this genome: AsnS (COG0017), GRS1 (COG0423), LysS (COG1384), SepRS (COG2024)

Pathway or system: Aminoacyl-tRNA synthetases.
